Organism: Xiphophorus couchianus. Proteins placed by automatic annotation (unreviewed entries).

Member: diacylglycerol kinase (ATP) (EC 2.7.1.107). Genes: ENSXCOG00000014663.1 (A0A3B5M7V3)
  a 1,2-diacyl-sn-glycerol + ATP = a 1,2-diacyl-sn-glycero-3-phosphate + ADP + H(+) [RHEA:10272]
  1,2-di-(9Z-octadecenoyl)-sn-glycerol + ATP = 1,2-di-(9Z-octadecenoyl)-sn-glycero-3-phosphate + ADP + H(+) [RHEA:40327]
Member: diacylglycerol kinase (ATP) (EC 2.7.1.107); acylglycerol kinase (EC 2.7.1.94); ceramide kinase (EC 2.7.1.138). Genes: ENSXCOG00000006852.1 (A0A3B5LPL3)
  a 1,2-diacyl-sn-glycerol + ATP = a 1,2-diacyl-sn-glycero-3-phosphate + ADP + H(+) [RHEA:10272]
  1,2-di-(9Z-octadecenoyl)-sn-glycerol + ATP = 1,2-di-(9Z-octadecenoyl)-sn-glycero-3-phosphate + ADP + H(+) [RHEA:40327]
  a monoacylglycerol + ATP = a monoacyl-sn-glycero-3-phosphate + ADP + H(+) [RHEA:19293]
  a 1-acyl-sn-glycerol + ATP = a 1-acyl-sn-glycero-3-phosphate + ADP + H(+) [RHEA:33747]
  1-(5Z,8Z,11Z,14Z-eicosatetraenoyl)-sn-glycerol + ATP = 1-(5Z,8Z,11Z,14Z-eicosatetraenoyl)-sn-glycero-3-phosphate + ADP + H(+) [RHEA:43328]
  a 2-acylglycerol + ATP = a 2-acyl-sn-glycerol 3-phosphate + ADP + H(+) [RHEA:39847]
  an N-acylsphing-4-enine + ATP = an N-acylsphing-4-enine 1-phosphate + ADP + H(+) [RHEA:17929]
  1-(9Z-octadecenoyl)-sn-glycerol + ATP = 1-(9Z-octadecenoyl)-sn-glycero-3-phosphate + ADP + H(+) [RHEA:41079]
  1-hexadecanoyl-sn-glycerol + ATP = 1-hexadecanoyl-sn-glycero-3-phosphate + ADP + H(+) [RHEA:43308]
  N-(hexanoyl)sphing-4-enine + ATP = N-hexanoylsphing-4-enine 1-phosphate + ADP + H(+) [RHEA:43312]
  2-(5Z,8Z,11Z,14Z-eicosatetraenoyl)-glycerol + ATP = 2-(5Z,8Z,11Z,14Z-eicosatetraenoyl)-sn-glycero-3-phosphate + ADP + H(+) [RHEA:43316]
Member: diacylglycerol kinase (ATP) (EC 2.7.1.107); acylglycerol kinase (EC 2.7.1.94); ceramide kinase (EC 2.7.1.138). Genes: ENSXCOG00000006852.1 (A0A3B5LJI3)
  a 1,2-diacyl-sn-glycerol + ATP = a 1,2-diacyl-sn-glycero-3-phosphate + ADP + H(+) [RHEA:10272]
  1,2-di-(9Z-octadecenoyl)-sn-glycerol + ATP = 1,2-di-(9Z-octadecenoyl)-sn-glycero-3-phosphate + ADP + H(+) [RHEA:40327]
  a 1-acyl-sn-glycerol + ATP = a 1-acyl-sn-glycero-3-phosphate + ADP + H(+) [RHEA:33747]
  1-(5Z,8Z,11Z,14Z-eicosatetraenoyl)-sn-glycerol + ATP = 1-(5Z,8Z,11Z,14Z-eicosatetraenoyl)-sn-glycero-3-phosphate + ADP + H(+) [RHEA:43328]
  a monoacylglycerol + ATP = a monoacyl-sn-glycero-3-phosphate + ADP + H(+) [RHEA:19293]
  an N-acylsphing-4-enine + ATP = an N-acylsphing-4-enine 1-phosphate + ADP + H(+) [RHEA:17929]
  a 2-acylglycerol + ATP = a 2-acyl-sn-glycerol 3-phosphate + ADP + H(+) [RHEA:39847]
  1-hexadecanoyl-sn-glycerol + ATP = 1-hexadecanoyl-sn-glycero-3-phosphate + ADP + H(+) [RHEA:43308]
  N-(hexanoyl)sphing-4-enine + ATP = N-hexanoylsphing-4-enine 1-phosphate + ADP + H(+) [RHEA:43312]
  2-(5Z,8Z,11Z,14Z-eicosatetraenoyl)-glycerol + ATP = 2-(5Z,8Z,11Z,14Z-eicosatetraenoyl)-sn-glycero-3-phosphate + ADP + H(+) [RHEA:43316]
  1-(9Z-octadecenoyl)-sn-glycerol + ATP = 1-(9Z-octadecenoyl)-sn-glycero-3-phosphate + ADP + H(+) [RHEA:41079]
Member: diacylglycerol kinase (ATP) (EC 2.7.1.107). Genes: ENSXCOG00000015963.1 (A0A3B5MCR2), ENSXCOG00000014742.1 (A0A3B5MJA8)
  a 1,2-diacyl-sn-glycerol + ATP = a 1,2-diacyl-sn-glycero-3-phosphate + ADP + H(+) [RHEA:10272]
  1,2-di-(9Z-octadecenoyl)-sn-glycerol + ATP = 1,2-di-(9Z-octadecenoyl)-sn-glycero-3-phosphate + ADP + H(+) [RHEA:40327]
  1-octadecanoyl-2-(5Z,8Z,11Z,14Z-eicosatetraenoyl)-sn-glycerol + ATP = 1-octadecanoyl-2-(5Z,8Z,11Z,14Z-eicosatetraenoyl)-sn-glycero-3-phosphate + ADP + H(+) [RHEA:40323]
Member: diacylglycerol kinase (ATP) (EC 2.7.1.107). Genes: ENSXCOG00000007212.1 (A0A3B5LIJ2), ENSXCOG00000017849.1 (A0A3B5MRT2)
  a 1,2-diacyl-sn-glycerol + ATP = a 1,2-diacyl-sn-glycero-3-phosphate + ADP + H(+) [RHEA:10272]
  1,2-di-(9Z-octadecenoyl)-sn-glycerol + ATP = 1,2-di-(9Z-octadecenoyl)-sn-glycero-3-phosphate + ADP + H(+) [RHEA:40327]
  1-octadecanoyl-2-(5Z,8Z,11Z,14Z-eicosatetraenoyl)-sn-glycerol + ATP = 1-octadecanoyl-2-(5Z,8Z,11Z,14Z-eicosatetraenoyl)-sn-glycero-3-phosphate + ADP + H(+) [RHEA:40323]
  1,2-didecanoyl-sn-glycerol + ATP = 1,2-didecanoyl-sn-glycero-3-phosphate + ADP + H(+) [RHEA:43428]
Member: diacylglycerol kinase (ATP) (EC 2.7.1.107). Genes: ENSXCOG00000014663.1 (A0A3B5M7X2), ENSXCOG00000018059.1 (A0A3B5MIM7)
  1,2-di-(9Z-octadecenoyl)-sn-glycerol + ATP = 1,2-di-(9Z-octadecenoyl)-sn-glycero-3-phosphate + ADP + H(+) [RHEA:40327]
  a 1,2-diacyl-sn-glycerol + ATP = a 1,2-diacyl-sn-glycero-3-phosphate + ADP + H(+) [RHEA:10272]
Member: diacylglycerol kinase (ATP) (EC 2.7.1.107); acylglycerol kinase (EC 2.7.1.94); ceramide kinase (EC 2.7.1.138). Genes: ENSXCOG00000006852.1 (A0A3B5LPN4)
  1,2-di-(9Z-octadecenoyl)-sn-glycerol + ATP = 1,2-di-(9Z-octadecenoyl)-sn-glycero-3-phosphate + ADP + H(+) [RHEA:40327]
  a 1,2-diacyl-sn-glycerol + ATP = a 1,2-diacyl-sn-glycero-3-phosphate + ADP + H(+) [RHEA:10272]
  a monoacylglycerol + ATP = a monoacyl-sn-glycero-3-phosphate + ADP + H(+) [RHEA:19293]
  a 1-acyl-sn-glycerol + ATP = a 1-acyl-sn-glycero-3-phosphate + ADP + H(+) [RHEA:33747]
  1-(5Z,8Z,11Z,14Z-eicosatetraenoyl)-sn-glycerol + ATP = 1-(5Z,8Z,11Z,14Z-eicosatetraenoyl)-sn-glycero-3-phosphate + ADP + H(+) [RHEA:43328]
  1-(9Z-octadecenoyl)-sn-glycerol + ATP = 1-(9Z-octadecenoyl)-sn-glycero-3-phosphate + ADP + H(+) [RHEA:41079]
  1-hexadecanoyl-sn-glycerol + ATP = 1-hexadecanoyl-sn-glycero-3-phosphate + ADP + H(+) [RHEA:43308]
  N-(hexanoyl)sphing-4-enine + ATP = N-hexanoylsphing-4-enine 1-phosphate + ADP + H(+) [RHEA:43312]
  2-(5Z,8Z,11Z,14Z-eicosatetraenoyl)-glycerol + ATP = 2-(5Z,8Z,11Z,14Z-eicosatetraenoyl)-sn-glycero-3-phosphate + ADP + H(+) [RHEA:43316]
  an N-acylsphing-4-enine + ATP = an N-acylsphing-4-enine 1-phosphate + ADP + H(+) [RHEA:17929]
  a 2-acylglycerol + ATP = a 2-acyl-sn-glycerol 3-phosphate + ADP + H(+) [RHEA:39847]
Member: diacylglycerol kinase (ATP) (EC 2.7.1.107); alkylglycerol kinase (EC 2.7.1.93). Genes: ENSXCOG00000014410.1 (A0A3B5MHX5)
  1,2-di-(9Z-octadecenoyl)-sn-glycerol + ATP = 1,2-di-(9Z-octadecenoyl)-sn-glycero-3-phosphate + ADP + H(+) [RHEA:40327]
  a 1,2-diacyl-sn-glycerol + ATP = a 1,2-diacyl-sn-glycero-3-phosphate + ADP + H(+) [RHEA:10272]
  1-octadecanoyl-2-(5Z,8Z,11Z,14Z-eicosatetraenoyl)-sn-glycerol + ATP = 1-octadecanoyl-2-(5Z,8Z,11Z,14Z-eicosatetraenoyl)-sn-glycero-3-phosphate + ADP + H(+) [RHEA:40323]
  1,2-didecanoyl-sn-glycerol + ATP = 1,2-didecanoyl-sn-glycero-3-phosphate + ADP + H(+) [RHEA:43428]
  a 1-O-alkyl-sn-glycerol + ATP = a 1-O-alkyl-sn-glycero-3-phosphate + ADP + H(+) [RHEA:16937]
  1-O-alkyl-2-acyl-sn-glycerol + ATP = 1-O-alkyl-2-acyl-sn-glycero-3-phosphate + ADP + H(+) [RHEA:44072]
  1-O-hexadecyl-sn-glycerol + ATP = 1-O-hexadecyl-sn-glycero-3-phosphate + ADP + H(+) [RHEA:41672]
  1-O-hexadecyl-2-acetyl-sn-glycerol + ATP = 1-O-hexadecyl-2-acetyl-sn-glycero-3-phosphate + ADP + H(+) [RHEA:41676]
  1-O-hexadecyl-2-(5Z,8Z,11Z,14Z-eicosatetraenoyl)-sn-glycerol + ATP = 1-O-hexadecyl-2-(5Z,8Z,11Z,14Z-eicosatetraenoyl)-sn-glycero-3-phosphate + ADP + H(+) [RHEA:40403]
  1-hexadecanoyl-2-(9Z-octadecenoyl)-sn-glycerol + ATP = 1-hexadecanoyl-2-(9Z-octadecenoyl)-sn-glycero-3-phosphate + ADP + H(+) [RHEA:43416]
  1-O-hexadecyl-2-(9Z-octadecenoyl)-sn-glycerol + ATP = 1-O-hexadecyl-2-(9Z-octadecenoyl)-sn-glycero-3-phosphate + ADP + H(+) [RHEA:40407]
  1,2-dihexadecanoyl-sn-glycerol + ATP = 1,2-dihexadecanoyl-sn-glycero-3-phosphate + ADP + H(+) [RHEA:63324]
  2-(9Z-octadecenoyl)-glycerol + ATP = 2-(9Z-octadecenoyl)-sn-glycero-3-phosphate + ADP + H(+) [RHEA:63328]
Member: diacylglycerol kinase (ATP) (EC 2.7.1.107). Genes: ENSXCOG00000011602.1 (A0A3B5M5R8)
  1,2-di-(9Z-octadecenoyl)-sn-glycerol + ATP = 1,2-di-(9Z-octadecenoyl)-sn-glycero-3-phosphate + ADP + H(+) [RHEA:40327]
  a 1,2-diacyl-sn-glycerol + ATP = a 1,2-diacyl-sn-glycero-3-phosphate + ADP + H(+) [RHEA:10272]
  1-octadecanoyl-2-(9Z,12Z)-octadecadienoyl-sn-glycerol + ATP = 1-octadecanoyl-2-(9Z,12Z-octadecadienoyl)-sn-glycero-3-phosphate + ADP + H(+) [RHEA:40339]
  1-hexadecanoyl-2-(5Z,8Z,11Z,14Z-eicosatetraenoyl)-sn-glycerol + ATP = 1-hexadecanoyl-2-(5Z,8Z,11Z,14Z-eicosatetraenoyl)-sn-glycero-3-phosphate + ADP + H(+) [RHEA:40335]
  1-eicosanoyl-2-(5Z,8Z,11Z,14Z)-eicosatetraenoyl-sn-glycerol + ATP = 1-eicosanoyl-2-(5Z,8Z,11Z,14Z)-eicosatetraenoyl-sn-glycero-3-phosphate + ADP + H(+) [RHEA:40331]
  1,2-di-(5Z,8Z,11Z,14Z)-eicosatetraenoyl-sn-glycerol + ATP = 1,2-di-(5Z,8Z,11Z,14Z)-eicosatetraenoyl-sn-glycero-3-phosphate + ADP + H(+) [RHEA:40351]
  1,2-di-(9Z,12Z-octadecadienoyl)-sn-glycerol + ATP = 1,2-di-(9Z,12Z-octadecadienoyl)-sn-glycero-3-phosphate + ADP + H(+) [RHEA:40355]
Member: diacylglycerol kinase (ATP) (EC 2.7.1.107); acylglycerol kinase (EC 2.7.1.94); ceramide kinase (EC 2.7.1.138). Genes: ENSXCOG00000006852.1 (A0A3B5LJI9)
  1,2-di-(9Z-octadecenoyl)-sn-glycerol + ATP = 1,2-di-(9Z-octadecenoyl)-sn-glycero-3-phosphate + ADP + H(+) [RHEA:40327]
  a 1,2-diacyl-sn-glycerol + ATP = a 1,2-diacyl-sn-glycero-3-phosphate + ADP + H(+) [RHEA:10272]
  1-(9Z-octadecenoyl)-sn-glycerol + ATP = 1-(9Z-octadecenoyl)-sn-glycero-3-phosphate + ADP + H(+) [RHEA:41079]
  1-hexadecanoyl-sn-glycerol + ATP = 1-hexadecanoyl-sn-glycero-3-phosphate + ADP + H(+) [RHEA:43308]
  N-(hexanoyl)sphing-4-enine + ATP = N-hexanoylsphing-4-enine 1-phosphate + ADP + H(+) [RHEA:43312]
  2-(5Z,8Z,11Z,14Z-eicosatetraenoyl)-glycerol + ATP = 2-(5Z,8Z,11Z,14Z-eicosatetraenoyl)-sn-glycero-3-phosphate + ADP + H(+) [RHEA:43316]
  a 2-acylglycerol + ATP = a 2-acyl-sn-glycerol 3-phosphate + ADP + H(+) [RHEA:39847]
  a monoacylglycerol + ATP = a monoacyl-sn-glycero-3-phosphate + ADP + H(+) [RHEA:19293]
  an N-acylsphing-4-enine + ATP = an N-acylsphing-4-enine 1-phosphate + ADP + H(+) [RHEA:17929]
  a 1-acyl-sn-glycerol + ATP = a 1-acyl-sn-glycero-3-phosphate + ADP + H(+) [RHEA:33747]
  1-(5Z,8Z,11Z,14Z-eicosatetraenoyl)-sn-glycerol + ATP = 1-(5Z,8Z,11Z,14Z-eicosatetraenoyl)-sn-glycero-3-phosphate + ADP + H(+) [RHEA:43328]

Pathway: glycerolipid metabolism (lipid metabolism) in Xiphophorus couchianus.
